Organism: Coffea canephora
Source: MapMan bin assignment (PLAZA 5.0)

Genes assigned to this bin (7):
Cc00_g08020, Cc00_g15880, Cc01_g20360, Cc03_g12650, Cc07_g01020, Cc07_g04070, Cc10_g05920

MapMan bin: Protein homeostasis > ubiquitin-proteasome system > ubiquitin-fold protein conjugation > MUB conjugation > ubiquitin-fold protein (MUB)
Identifier: 19.2.2.5.1
Parent bin: Protein homeostasis > ubiquitin-proteasome system > ubiquitin-fold protein conjugation > MUB conjugation
